A KEGG organism pathway
Organism: Corynebacterium fournieri (Prokaryotes > Bacteria > Actinomycetota > Corynebacterium)
Derived from the reference map by orthology, which does not show that the pathway is active here.

[Genes]
wecA (CFOUR_04675): Decaprenyl-phosphate N-acetylglucosaminephosphotransferase [K02851; EC 2.7.8.33, 2.7.8.35]

This pathway is O-Antigen repeat unit biosynthesis - Corynebacterium fournieri.
KEGG pathway cfou00542
Class: Metabolism > Glycan biosynthesis and metabolism
